D-ribose degradation in Enemella dayhoffiae

Class: Carbohydrate metabolism. Proteins placed by automatic annotation (unreviewed entries).

Sub-pathway: D-ribose 5-phosphate from beta-D-ribopyranose
Step 2 of 2: ribokinase (EC 2.7.1.15). Genes: rbsK (CGZ93_00280, A0A255HFU0)
  D-ribose + ATP = D-ribose 5-phosphate + ADP + H(+) [RHEA:13697]
